# C5-Branched dibasic acid metabolism - Heliorestis convoluta
KEGG pathway hcv00660
Organism: Heliorestis convoluta (Prokaryotes > Bacteria > Clostridia > Heliorestis)
Projected from a reference pathway through KEGG orthologs, so not all of it need apply to this organism.
Class: Metabolism > Carbohydrate metabolism

Isoleucine biosynthesis, pyruvate => 2-oxobutanoate (module M00535, partly present)
(1) Pyruvate => (R)-2-Methylmalate. Reaction R07399. No gene is listed for this step.
(2) (R)-2-Methylmalate <=> 2-Methylmaleate. (R)-2-Methylmalate <=> 2-Methylmaleate + H2O (R03896, EC 4.2.1.35). Catalysed by 3-isopropylmalate/(R)-2-methylmalate dehydratase large subunit: leuC (FTV88_0234); 3-isopropylmalate/(R)-2-methylmalate dehydratase small subunit: leuD (FTV88_0235).
(3) 2-Methylmaleate <=> D-erythro-3-Methylmalate. 2-Methylmaleate + H2O <=> D-erythro-3-Methylmalate (R03898, EC 4.2.1.35). Catalysed by 3-isopropylmalate/(R)-2-methylmalate dehydratase large subunit: leuC; 3-isopropylmalate/(R)-2-methylmalate dehydratase small subunit: leuD.
(4) D-erythro-3-Methylmalate <=> 2-Oxobutanoate. 2-Oxobutanoate + CO2 + NADH + H+ <=> D-erythro-3-Methylmalate + NAD+ (R00994, EC 1.1.1.85). Catalysed by 3-isopropylmalate dehydrogenase: leuB (FTV88_0236).

Further reactions
  Pyruvate => (S)-2-Acetolactate. (S)-2-Acetolactate + CO2 <=> 2 Pyruvate (R00226, EC 2.2.1.6). Catalysed by acetolactate synthase I/II/III large subunit: FTV88_0232, FTV88_1678; acetolactate synthase I/III small subunit: FTV88_0230, FTV88_1679.
  Itaconate <=> Itaconyl-CoA. ATP + Itaconate + CoA <=> ADP + Orthophosphate + Itaconyl-CoA (R02404, EC 6.2.1.5). Catalysed by succinyl-CoA synthetase alpha subunit: sucD (FTV88_3234); succinyl-CoA synthetase beta subunit: sucC (FTV88_3233).
